Pathway: Glucosinolate biosynthesis - Chondrus crispus (carragheen)
KEGG pathway ccp00966
Organism: Chondrus crispus (carragheen) (Eukaryotes > Plants > Red algae > Florideophyceae)
The steps and any description are KEGG's general ones. This genome's genes are matched to them by orthology.
Only part of this genome's gene assignments is listed here.
Class: Metabolism > Biosynthesis of other secondary metabolites

Reactions
* L-Leucine <=> 4-Methyl-2-oxopentanoate. L-Leucine + 2-Oxoglutarate <=> 4-Methyl-2-oxopentanoate + L-Glutamate (R01090, EC 2.6.1.42). Catalysed by branched-chain amino acid aminotransferase: CHC_T00003864001.
* L-Valine <=> 3-Methyl-2-oxobutanoic acid. L-Valine + 2-Oxoglutarate <=> 3-Methyl-2-oxobutanoic acid + L-Glutamate (R01214, EC 2.6.1.42). Catalysed by branched-chain amino acid aminotransferase: CHC_T00003864001.
* L-Isoleucine <=> (S)-3-Methyl-2-oxopentanoic acid. L-Isoleucine + 2-Oxoglutarate <=> (S)-3-Methyl-2-oxopentanoic acid + L-Glutamate (R02199, EC 2.6.1.42). Catalysed by branched-chain amino acid aminotransferase: CHC_T00003864001.
* 2-(2'-Methylthio)ethylmalic acid <=> 3-(2'-Methylthio)ethylmalic acid (R08620, EC 4.2.1.170). Catalysed by 3-isopropylmalate/(R)-2-methylmalate dehydratase large subunit: CHC_T00009184001.
* 2-Oxo-5-methylthiopentanoic acid <=> Homomethionine. 2-Oxo-5-methylthiopentanoic acid + L-Amino acid <=> Homomethionine + 2-Oxo acid (R08622, EC 2.6.1.-). Catalysed by branched-chain amino acid aminotransferase: CHC_T00003864001.
* 2-(3'-Methylthio)propylmalic acid <=> 3-(3'-Methylthio)propylmalic acid (R08624, EC 4.2.1.170). Catalysed by 3-isopropylmalate/(R)-2-methylmalate dehydratase large subunit: CHC_T00009184001.
* 2-Oxo-6-methylthiohexanoic acid <=> Dihomomethionine. 2-Oxo-6-methylthiohexanoic acid + L-Amino acid <=> Dihomomethionine + 2-Oxo acid (R08626, EC 2.6.1.-). Catalysed by branched-chain amino acid aminotransferase: CHC_T00003864001.
* 2-(4'-Methylthio)butylmalic acid <=> 3-(4'-Methylthio)butylmalic acid (R08628, EC 4.2.1.170). Catalysed by 3-isopropylmalate/(R)-2-methylmalate dehydratase large subunit: CHC_T00009184001.
* 2-(5'-Methylthio)pentylmalic acid <=> 3-(5'-Methylthio)pentylmalic acid (R08634, EC 4.2.1.170). Catalysed by 3-isopropylmalate/(R)-2-methylmalate dehydratase large subunit: CHC_T00009184001.
* 2-(6'-Methylthio)hexylmalic acid <=> 3-(6'-Methylthio)hexylmalic acid (R08641, EC 4.2.1.170). Catalysed by 3-isopropylmalate/(R)-2-methylmalate dehydratase large subunit: CHC_T00009184001.
* 2-(7'-Methylthio)heptylmalic acid <=> 3-(7'-Methylthio)heptylmalic acid (R08645, EC 4.2.1.170). Catalysed by 3-isopropylmalate/(R)-2-methylmalate dehydratase large subunit: CHC_T00009184001.
